Selenocysteinyl-tRNA(Sec) biosynthesis in Alteraurantiacibacter buctensis

Class: Aminoacyl-tRNA biosynthesis. Proteins placed by automatic annotation (unreviewed entries).

Sub-pathway: L-seryl-tRNA(Sec) from L-serine and tRNA(Sec)
Step 1 of 1: serine--tRNA ligase (EC 6.1.1.11). Genes: serS (GRI99_16580, A0A844Z1Y5)
  tRNA(Ser) + L-serine + ATP = L-seryl-tRNA(Ser) + AMP + diphosphate + H(+) [RHEA:12292]
  tRNA(Sec) + L-serine + ATP = L-seryl-tRNA(Sec) + AMP + diphosphate + H(+) [RHEA:42580]
